Organism: Calidithermus terrae. Proteins placed by automatic annotation (unreviewed entries).

Sub-pathway: AMP from ADP
Step 1 of 1: adenylate kinase (EC 2.7.4.3). Genes: adk (Mterra_02093, A0A399EIW5)
  AMP + ATP = 2 ADP [RHEA:12973]

Pathway: AMP biosynthesis via salvage pathway (purine metabolism) in Calidithermus terrae.
